Solute transport > carrier-mediated transport > DMT superfamily > solute transporter (NIPA)
Setaria viridis, MapMan bin assignment (PLAZA 5.0)

Identifier: 24.2.1.4
Parent bin: Solute transport > carrier-mediated transport > DMT superfamily

Genes assigned to this bin (11):
- LOC117838350 (probable magnesium transporter NIPA2)
- LOC117847246 (probable magnesium transporter NIPA3)
- LOC117847598 (probable magnesium transporter NIPA6)
- LOC117848457 (probable magnesium transporter NIPA4)
- LOC117850444 (probable magnesium transporter NIPA4)
- LOC117851322 (probable magnesium transporter NIPA6)
- LOC117852470 (probable magnesium transporter NIPA8)
- LOC117854834 (probable magnesium transporter NIPA7)
- LOC117855663 (probable magnesium transporter NIPA9)
- LOC117857178 (probable magnesium transporter NIPA4)
- LOC117867107 (probable magnesium transporter NIPA4)
